Organism: Kitasatospora acidiphila. Proteins placed by automatic annotation (unreviewed entries).

Sub-pathway: 5-aminolevulinate from L-glutamyl-tRNA(Glu)
Step 1 of 2: glutamyl-tRNA reductase (EC 1.2.1.70). Genes: hemA (E6W39_25080, A0A540W7A7)
  (S)-4-amino-5-oxopentanoate + tRNA(Glu) + NADP(+) = L-glutamyl-tRNA(Glu) + NADPH + H(+) [RHEA:12344]
Step 2 of 2: glutamate-1-semialdehyde 2,1-aminomutase (EC 5.4.3.8). Genes: hemL (E6W39_25215, A0A540W7C8)
  (S)-4-amino-5-oxopentanoate = 5-aminolevulinate [RHEA:14265]

Sub-pathway: coproporphyrinogen-III from 5-aminolevulinate
Step 1 of 4: porphobilinogen synthase (EC 4.2.1.24). Genes: hemB (E6W39_25095, A0A540W7C2)
  2 5-aminolevulinate = porphobilinogen + 2 H2O + H(+) [RHEA:24064]
Step 4 of 4: uroporphyrinogen decarboxylase (EC 4.1.1.37). Genes: hemE (E6W39_13800, A0A540W273)
  uroporphyrinogen III + 4 H(+) = coproporphyrinogen III + 4 CO2 [RHEA:19865]

Pathway: protoporphyrin-IX biosynthesis (porphyrin-containing compound metabolism) in Kitasatospora acidiphila.
